Organism: Amborella trichopoda
Source: MapMan bin assignment (PLAZA 5.0)

Genes assigned to this bin (2):
- ATR0099G008
- ATR0763G079

MapMan bin: Cellular respiration > oxidative phosphorylation > NADH dehydrogenase complex > module Q (electron output) > component NQO6/PSST
Identifier: 2.4.1.2.3
Parent bin: Cellular respiration > oxidative phosphorylation > NADH dehydrogenase complex > module Q (electron output)
